Pathway: RNA polymerase - Streptomyces rectiverticillatus
KEGG pathway srk03020
Organism: Streptomyces rectiverticillatus (Prokaryotes > Bacteria > Actinomycetota > Streptomyces)
Derived from the reference map by orthology, which does not show that the pathway is active here.
Class: Genetic Information Processing > Transcription

[Genes]
- rpoB (FGW37_14295): DNA-directed RNA polymerase subunit beta [K03043; EC 2.7.7.6]
- FGW37_14290: DNA-directed RNA polymerase subunit beta' [K03046; EC 2.7.7.6]
- FGW37_14115: DNA-directed RNA polymerase subunit alpha [K03040; EC 2.7.7.6]
- FGW37_05890: DNA-directed RNA polymerase subunit omega [K03060; EC 2.7.7.6]
